# External stimuli response > pathogen > pattern-triggered immunity (PTI) network

Organism: Cucumis sativus
Source: MapMan bin assignment (MapMan store resource 536)

External stimuli response > pathogen > pattern-triggered immunity (PTI) network > bacterial elicitor response (15):
csav3_1g034300 csav3_4g025040 csav3_6g012760 csav3_4g037140 csav3_6g031680 csav3_5g026710 csav3_6g016800 csav3_7g006290 csav3_4g009310 csav3_6g016790 csav3_6g036600 csav3_6g051540 csav3_6g002890 csav3_4g004920 csav3_ung181390

External stimuli response > pathogen > pattern-triggered immunity (PTI) network > fungal elicitor response (7):
- csav3_5g006410
- csav3_7g001750
- csav3_3g014260
- csav3_6g007940
- csav3_2g034210
- csav3_3g035410
- csav3_7g003380

External stimuli response > pathogen > pattern-triggered immunity (PTI) network > nematode elicitor response (1):
csav3_1g002640

Identifier: 26.9.1
Parent bin: External stimuli response > pathogen
Child terms with annotated genes: External stimuli response > pathogen > pattern-triggered immunity (PTI) network > bacterial elicitor response (15); External stimuli response > pathogen > pattern-triggered immunity (PTI) network > fungal elicitor response (7); External stimuli response > pathogen > pattern-triggered immunity (PTI) network > nematode elicitor response (1)
